Pathway: Sulfur relay system - Ferroplasma acidiphilum
KEGG pathway fai04122
Organism: Ferroplasma acidiphilum (Prokaryotes > Archaea > Thermoplasmatota > Ferroplasma)
The steps and any description are KEGG's general ones. This genome's genes are matched to them by orthology.
Class: Genetic Information Processing > Folding, sorting and degradation

Ubiquitin and ubiquitin-like proteins (Ubls) are signalling messengers that control many cellular functions, such as cell proliferation, apoptosis, and DNA repair. It is suggested that Ub-protein modification evolved from prokaryotic sulfurtransfer systems. Molybdenum cofactor (Moco) and thiamin are sulfur-containing cofactors whose biosynthesis includes a key sulfur transfer step that uses unique sulfur carrier proteins, MoaD and ThiS. Ubiquitin, MoaD, and ThiS are all structurally related proteins whose C-termini are activated through adenylation by homologous E1-like enzymes. s2T biosynthesis may share similar chemistry with Moco and thiamin synthesis. In Saccharomyces cerevisiae, Urm1 and Uba4 function as part of a ubl protein conjugation system, though they have sequence homology to bacterial sulfur-transfer enzymes and the ability to function in sulfur transfer.

Interactions and regulation (reference wiring, genes placed by orthology)
- FAD_1144 [moaD] binds FAD_0017 [moeB].
- FAD_1144 [moaD] activates FAD_1128 [MOCS2B].

Genes
- FAD_1813: thiamine biosynthesis protein ThiI [K03151; EC 2.8.1.4]
- FAD_1128: molybdopterin (MPT) converting factor, subunit 2 [K03635; EC 2.8.1.12]
- FAD_1144: sulfur-carrier protein [K03636]
- FAD_0757: molybdenum cofactor biosynthesis protein C [K03637; EC 4.6.1.17]
- moaB (FAD_0756): molybdenum cofactor biosynthesis protein B [K03638; EC 2.7.7.75]
- FAD_1143: molybdenum cofactor biosynthesis protein A [K03639; EC 4.1.99.22]
- FAD_0017: molybdopterin biosynthesis MoeB protein [K21029; EC 2.7.7.80]
